A KEGG organism pathway
Organism: Neogale vison (American mink) (Eukaryotes > Animals > Mammals > Carnivora)
Derived from the reference map by orthology, which does not show that the pathway is active here.

Reactions
- UDP-alpha-D-galactose + Procollagen 5-hydroxy-L-lysine <=> UDP + 5-(D-Galactosyloxy)-L-lysine-procollagen (R03380, EC 2.4.1.50). Catalysed by collagen beta-1,O-galactosyltransferase: COLGALT1 (122909607), COLGALT2 (122918612); lysyl hydroxylase/galactosyltransferase/glucosyltransferase: PLOD3 (122895290).
- UDP-glucose + 5-(D-Galactosyloxy)-L-lysine-procollagen <=> UDP + 1,2-D-Glucosyl-5-D-(galactosyloxy)-L-lysine-procollagen (R04491, EC 2.4.1.66). Catalysed by lysyl hydroxylase/galactosyltransferase/glucosyltransferase: PLOD3.
- UDP-N-acetyl-D-galactosamine + [Protein]-L-serine <=> UDP + Tn antigen (R05907, EC 2.4.1.41). Catalysed by polypeptide N-acetylgalactosaminyltransferase: GALNT7 (122889723), GALNTL6 (122889728), GALNT8 (122891023), 122892382, GALNT6 (122892456), GALNT16 (122893271), GALNT10 (122893684), GALNT17 (122895979), GALNT2 (122900545), GALNT9 (122901987), GALNT13 (122902503), GALNT5 (122902507), GALNT3 (122902551), GALNT1 (122902930), GALNTL5 (122904183), GALNT11 (122905219), GALNT15 (122909000), GALNT18 (122912728), GALNT14 (122915183), GALNT12 (122917417).
- UDP-D-galactose + Tn antigen <=> UDP + Thomsen-Friedenreich antigen (R05908, EC 2.4.1.122). Catalysed by glycoprotein-N-acetylgalactosamine 3-beta-galactosyltransferase: C1GALT1 (122904848); C1GALT1-specific chaperone 1: C1GALT1C1 (122896945), C1GALT1C1L (122916347).
- Dolichyl phosphate D-mannose + [Protein]-L-serine <=> Dolichyl phosphate + G13027 (R07620, EC 2.4.1.109). Catalysed by dolichyl-phosphate-mannose-protein mannosyltransferase: POMT2 (122893921), POMT1 (122917149).
- UDP-D-xylose + G13051 <=> UDP + G03532 (R09290, EC 2.4.2.42). Catalysed by UDP-D-xylose:beta-D-glucoside alpha-1,3-D-xylosyltransferase: GXYLT1 (122892642), GXYLT2 (122909266).
- GDP-L-fucose + [Protein]-L-serine <=> GDP + G13052 (R09295, EC 2.4.1.221). Catalysed by peptide-O-fucosyltransferase: POFUT2 (122908237), POFUT1 (122916166).
- UDP-N-acetyl-D-glucosamine + G13052 <=> UDP + G13053 (R09296, EC 2.4.1.222). Catalysed by fringe: MFNG (122891374), LFNG (122895654), RFNG (122905869).
- CMP-N-acetylneuraminate + G13054 <=> CMP + G05914 (R09297, EC 2.4.3.6). Catalysed by N-acetyllactosaminide alpha-2,3-sialyltransferase (sialyltransferase 6): ST3GAL3 (122899866).
- CMP-N-acetylneuraminate + G13054 <=> CMP + G10982 (R09298, EC 2.4.3.1). Catalysed by beta-galactoside alpha-2,6-sialyltransferase (sialyltransferase 1): 122897455, ST6GAL1 (122908789); beta-galactoside alpha-2,6-sialyltransferase (sialyltransferase 2): ST6GAL2 (122916415).
- UDP-D-galactose + G13053 <=> UDP + G13054 (R09299, EC 2.4.1.-). Catalysed by beta-1,4-galactosyltransferase 1: B4GALT1 (122917530); beta-1,4-galactosyltransferase 2: B4GALT2 (122899873); beta-1,4-galactosyltransferase 3: 122911724, B4GALT3 (122918371).
- UDP-N-acetyl-D-glucosamine + [Protein]-L-serine <=> UDP + G12573 (R09304, EC 2.4.1.255). Catalysed by protein O-GlcNAc transferase: OGT (122897342); EGF domain-specific O-GlcNAc transferase: EOGT (122909281).
- UDP-D-glucose + [Protein]-L-serine <=> UDP + G13051 (R09315, EC 2.4.1.376). Catalysed by EGF-domain serine glucosyl/xylosyltransferase: POGLUT1 (122908531).
- UDP-D-glucose + G13052 <=> UDP + G10981 (R09316, EC 2.4.1.-). Catalysed by UDP-glucose:O-linked fucose beta-1,3-glucosyltransferase: B3GLCT (122907003).
- UDP-D-xylose + G03532 <=> UDP + G10913 (R12637, EC 2.4.2.62). Catalysed by xylosyl alpha-1,3-xylosyltransferase: XXYLT1 (122908818).

Other genes on the map
- POFUT3 (122889900): alpha-(1,3)-fucosyltransferase 10 [K09669; EC 2.4.1.221]
- POFUT4 (122900799): peptide-O-fucosyltransferase [K11257; EC 2.4.1.221]

This pathway is Other types of O-glycan biosynthesis - Neogale vison (American mink).
KEGG pathway nvs00514
Class: Metabolism > Glycan biosynthesis and metabolism
